Gluconeogenesis in Borreliella bissettiae DN127

Class: Carbohydrate biosynthesis. Proteins placed by automatic annotation (unreviewed entries).

Member: glucose-6-phosphate isomerase (EC 5.3.1.9). Genes: pgi (BbiDN127_0742, G0AMG7)
  alpha-D-glucose 6-phosphate = beta-D-fructose 6-phosphate [RHEA:11816]
Member: triose-phosphate isomerase (EC 5.3.1.1). Genes: tpiA (BbiDN127_0054, G0AKL7)
  D-glyceraldehyde 3-phosphate = dihydroxyacetone phosphate [RHEA:18585]
